Organism: Cardamine hirsuta
Source: MapMan bin assignment (PLAZA 5.0)

Genes assigned to this bin (1):
- CARHR261820

MapMan bin: Nucleotide metabolism > deoxynucleotides > catabolism > deoxyguanidine triphosphatase (VEN4)
Identifier: 6.3.3.3
Parent bin: Nucleotide metabolism > deoxynucleotides > catabolism
